Pathway: Vitamin B6 metabolism - Hungateiclostridiaceae bacterium KB18
KEGG pathway ruk00750
Organism: Hungateiclostridiaceae bacterium KB18 (Prokaryotes > Bacteria > Clostridia > unclassified Oscillospiraceae)
Derived from the reference map by orthology, which does not show that the pathway is active here.
Class: Metabolism > Metabolism of cofactors and vitamins

[Reactions]
* 2-Oxo-3-hydroxy-4-phosphobutanoate <=> O-Phospho-4-hydroxy-L-threonine. O-Phospho-4-hydroxy-L-threonine + 2-Oxoglutarate <=> 2-Oxo-3-hydroxy-4-phosphobutanoate + L-Glutamate (R05085, EC 2.6.1.52). Catalysed by phosphoserine aminotransferase: A4V00_14190.
* O-Phospho-4-hydroxy-L-threonine => 4-Hydroxy-L-threonine. O-Phospho-4-hydroxy-L-threonine + H2O <=> 4-Hydroxy-L-threonine + Orthophosphate (R05086, EC 4.2.3.1). Catalysed by threonine synthase: A4V00_00055.
* Pyridoxal => Pyridoxal phosphate. ATP + Pyridoxal <=> ADP + Pyridoxal phosphate (R00174, EC 2.7.1.35). Catalysed by pyridoxine kinase: A4V00_02585.
* Pyridoxine => Pyridoxine phosphate. ATP + Pyridoxine <=> ADP + Pyridoxine phosphate (R01909, EC 2.7.1.35). Catalysed by pyridoxine kinase: A4V00_02585.
* Pyridoxamine => Pyridoxamine phosphate. ATP + Pyridoxamine <=> ADP + Pyridoxamine phosphate (R02493, EC 2.7.1.35). Catalysed by pyridoxine kinase: A4V00_02585.
